L-methionine biosynthesis via salvage pathway in Schistosoma mansoni

Class: Amino-acid biosynthesis. Proteins placed by automatic annotation (unreviewed entries).

Sub-pathway: S-methyl-5-thio-alpha-D-ribose 1-phosphate from S-methyl-5'-thioadenosine (phosphorylase route)
Step 1 of 1: S-methyl-5'-thioadenosine phosphorylase (EC 2.4.2.28). Genes: G4VP86, I0B503, A0A5K4EY01
  S-methyl-5'-thioadenosine + phosphate = 5-(methylsulfanyl)-alpha-D-ribose 1-phosphate + adenine [RHEA:11852]

Not placed at a step:
Other members. Genes: A0A3Q0KDR9
